A KEGG organism pathway
Organism: Vibrio kanaloae (Prokaryotes > Bacteria > other Gammaproteobacteria > Vibrio)
The steps and any description are KEGG's general ones. This genome's genes are matched to them by orthology.

Reactions:
L-Tyrosine <=> 3-(4-Hydroxyphenyl)pyruvate. L-Tyrosine + 2-Oxoglutarate <=> 3-(4-Hydroxyphenyl)pyruvate + L-Glutamate (R00734, EC 2.6.1.1, 2.6.1.57, 2.6.1.9). Catalysed by aspartate aminotransferase: BTD91_20065; histidinol-phosphate aminotransferase: hisC (BTD91_00865), BTD91_11635; aromatic-amino-acid transaminase: BTD91_12440.
Prephenate => 3-(4-Hydroxyphenyl)pyruvate. Prephenate + NAD+ <=> 3-(4-Hydroxyphenyl)pyruvate + CO2 + NADH + H+ (R01728, EC 1.3.1.12). Catalysed by chorismate mutase / prephenate dehydrogenase: tyrA (BTD91_03595).

Name of this pathway: Novobiocin biosynthesis - Vibrio kanaloae
KEGG pathway vka00401
Class: Metabolism > Biosynthesis of other secondary metabolites
